L-histidine biosynthesis in Massilia litorea

Class: Amino-acid biosynthesis. Proteins placed by automatic annotation (unreviewed entries).

Sub-pathway: L-histidine from 5-phospho-alpha-D-ribose 1-diphosphate
Step 1 of 9: ATP phosphoribosyltransferase (EC 2.4.2.17). Genes: hisG (LPB04_05305, A0A7L9U749)
  1-(5-phospho-beta-D-ribosyl)-ATP + diphosphate = 5-phospho-alpha-D-ribose 1-diphosphate + ATP [RHEA:18473]
Step 2 of 9: phosphoribosyl-ATP diphosphatase (EC 3.6.1.31). Genes: hisE (LPB04_05260, A0A7L9U6S8)
  1-(5-phospho-beta-D-ribosyl)-ATP + H2O = 1-(5-phospho-beta-D-ribosyl)-5'-AMP + diphosphate + H(+) [RHEA:22828]
Step 3 of 9: phosphoribosyl-AMP cyclohydrolase (EC 3.5.4.19); phosphoribosyl-ATP diphosphatase (EC 3.6.1.31). Genes: hisI (LPB04_05265, A0A7L9U8D9)
  1-(5-phospho-beta-D-ribosyl)-5'-AMP + H2O = 1-(5-phospho-beta-D-ribosyl)-5-[(5-phospho-beta-D-ribosylamino)methylideneamino]imidazole-4-carboxamide [RHEA:20049]
  1-(5-phospho-beta-D-ribosyl)-ATP + H2O = 1-(5-phospho-beta-D-ribosyl)-5'-AMP + diphosphate + H(+) [RHEA:22828]
Step 4 of 9: 1-(5-phosphoribosyl)-5-[(5-phosphoribosylamino)methylideneamino]imidazole-4-carboxamide isomerase (EC 5.3.1.16). Genes: hisA (LPB04_05275, A0A7L9U6M6)
  1-(5-phospho-beta-D-ribosyl)-5-[(5-phospho-beta-D-ribosylamino)methylideneamino]imidazole-4-carboxamide = 5-[(5-phospho-1-deoxy-D-ribulos-1-ylimino)methylamino]-1-(5-phospho-beta-D-ribosyl)imidazole-4-carboxamide [RHEA:15469]
Step 5 of 9: imidazole glycerol-phosphate synthase (EC 4.3.2.10). Genes: hisF (LPB04_05270, A0A7L9U745), hisF (LPB04_23400, A0A7L9UB81)
  5-[(5-phospho-1-deoxy-D-ribulos-1-ylimino)methylamino]-1-(5-phospho-beta-D-ribosyl)imidazole-4-carboxamide + L-glutamine = D-erythro-1-(imidazol-4-yl)glycerol 3-phosphate + 5-amino-1-(5-phospho-beta-D-ribosyl)imidazole-4-carboxamide + L-glutamate + H(+) [RHEA:24793]
Step 5 of 9: imidazole glycerol-phosphate synthase (EC 4.3.2.10); glutaminase (EC 3.5.1.2). Genes: hisH (LPB04_05280, A0A7L9U8W6), hisH (LPB04_23405, A0A7L9UDM0)
  5-[(5-phospho-1-deoxy-D-ribulos-1-ylimino)methylamino]-1-(5-phospho-beta-D-ribosyl)imidazole-4-carboxamide + L-glutamine = D-erythro-1-(imidazol-4-yl)glycerol 3-phosphate + 5-amino-1-(5-phospho-beta-D-ribosyl)imidazole-4-carboxamide + L-glutamate + H(+) [RHEA:24793]
  L-glutamine + H2O = L-glutamate + NH4(+) [RHEA:15889]
Step 6 of 9: imidazoleglycerol-phosphate dehydratase (EC 4.2.1.19). Genes: hisB (LPB04_05285, A0A7L9U6L2)
  D-erythro-1-(imidazol-4-yl)glycerol 3-phosphate = 3-(imidazol-4-yl)-2-oxopropyl phosphate + H2O [RHEA:11040]
Step 7 of 9: histidinol-phosphate transaminase (EC 2.6.1.9). Genes: hisC (LPB04_22505, A0A7L9U3M1), hisC (LPB04_05290, A0A7L9U6P9)
  L-histidinol phosphate + 2-oxoglutarate = 3-(imidazol-4-yl)-2-oxopropyl phosphate + L-glutamate [RHEA:23744]
Step 9 of 9: histidinol dehydrogenase (EC 1.1.1.23). Genes: hisD (LPB04_05300, A0A7L9U9B9)
  L-histidinol + 2 NAD(+) + H2O = L-histidine + 2 NADH + 3 H(+) [RHEA:20641]

Not placed at a step:
Other members. Genes: hisZ (LPB04_12790, A0A7L9U0W1)
